PHAs Metabolism in Streptomyces lincolnensis NRRL 2936
Subsystem of EMBL GEMs Streptomyces lincolnensis NRRL 2936, a genome-scale metabolic model of Streptomyces lincolnensis NRRL 2936. It holds 6 reactions and 1 gene.
The model file names no subsystems; reactions are grouped by the subsystem or pathway that their identifiers have in BiGG, VMH, KEGG or MetaCyc, so a group may be only a fragment of its pathway.

1. 3 Hydroxyacyl ACPCoA Transacylase
   (R)-3-Hydroxydodecanoyl-[acyl-carrier protein] + CoA <=> Acyl carrier protein + (R)-3-Hydroxydodecanoyl-CoA  (cytosol)

2. 3 Hydroxyacyl ACPCoA Transacylase
   (R)-3-Hydroxytetradecanoyl-[acyl-carrier protein] + CoA <=> Acyl carrier protein + (R)-3-hydroxytetradecanoyl-coa  (cytosol)

3. 3 Hydroxyacyl ACPCoA Transacylase
   (R)-3-Hydroxyoctanoyl-[acyl-carrier protein] + CoA <=> Acyl carrier protein + (R)-Hydroxyoctanoyl-CoA  (cytosol)

4. 3R  3 Hydroxyacyl CoANADP oxidoreductase, EC 1.1.1.36
   3-Oxooctanoyl-CoA + H+ + NADPH <=> NADP+ + (R)-Hydroxyoctanoyl-CoA  (cytosol)
   Genes: fabG

5. 3R  3 Hydroxyacyl CoANADP oxidoreductase, EC 1.1.1.36
   3-Oxotetradecanoyl-CoA + H+ + NADPH <=> NADP+ + (R)-3-hydroxytetradecanoyl-coa  (cytosol)
   Genes: fabG

6. R  Hydroxyacyl CoANADP oxidoreductase
   3-Oxododecanoyl-CoA + H+ + NADPH <=> NADP+ + (R)-3-Hydroxydodecanoyl-CoA  (cytosol)
   Genes: fabG